Organism: Psychrobacter urativorans. Proteins placed by automatic annotation (unreviewed entries).

Sub-pathway: 2-hydroxy-3-oxobutyl phosphate from D-ribulose 5-phosphate
Step 1 of 1: 3,4-dihydroxy-2-butanone-4-phosphate synthase (EC 4.1.99.12). Genes: ribB (AOC03_06920, A0A0M5MJR2)
  D-ribulose 5-phosphate = (2S)-2-hydroxy-3-oxobutyl phosphate + formate + H(+) [RHEA:18457]

Sub-pathway: 5-amino-6-(D-ribitylamino)uracil from GTP
Step 1 of 4: GTP cyclohydrolase II (EC 3.5.4.25). Genes: ribA (AOC03_07665, A0A0M4T833)
  GTP + 4 H2O = 2,5-diamino-6-hydroxy-4-(5-phosphoribosylamino)-pyrimidine + formate + 2 phosphate + 3 H(+) [RHEA:23704]
Step 2 of 4: diaminohydroxyphosphoribosylaminopyrimidine deaminase (EC 3.5.4.26); 5-amino-6-(5-phosphoribosylamino)uracil reductase (EC 1.1.1.193). Genes: AOC03_06420 (A0A0M4TV90)
  2,5-diamino-6-hydroxy-4-(5-phosphoribosylamino)-pyrimidine + H2O + H(+) = 5-amino-6-(5-phospho-D-ribosylamino)uracil + NH4(+) [RHEA:21868]
  5-amino-6-(5-phospho-D-ribitylamino)uracil + NADP(+) = 5-amino-6-(5-phospho-D-ribosylamino)uracil + NADPH + H(+) [RHEA:17845]

Sub-pathway: riboflavin from 2-hydroxy-3-oxobutyl phosphate and 5-amino-6-(D-ribitylamino)uracil
Step 1 of 2: 6,7-dimethyl-8-ribityllumazine synthase (EC 2.5.1.78). Genes: ribH (AOC03_05945, A0A0M3V8X1)
  (2S)-2-hydroxy-3-oxobutyl phosphate + 5-amino-6-(D-ribitylamino)uracil = 6,7-dimethyl-8-(1-D-ribityl)lumazine + phosphate + 2 H2O + H(+) [RHEA:26152]

Pathway: riboflavin biosynthesis (cofactor biosynthesis) in Psychrobacter urativorans.
